Cell wall biosynthesis in Photobacterium phosphoreum
Subsystem of Photobacterium_phosphoreum_S20_bc16_testmultiplegenomes (TheMEMOLab/SalmonMicrobialGenomeAtlas_SMGA), a genome-scale metabolic model of Photobacterium phosphoreum. It holds 48 reactions and 31 genes.

1. N-Acetyl-D-glucosamine(anhydrous)N-Acetylmuramyl-tripeptide amidase (AGM3PA)
   N-Acetyl-D-glucosamine(anhydrous)N-Acetylmuramyl-tripeptide + H2O → L-alanine-D-glutamate-meso-2,6-diaminoheptanedioate + N-Acetyl-D-glucosamine(anhydrous)N-Acetylmuramic acid  (cytosol)
   Genes: Photobacterium_phosphoreum_S20_bc16__testmultiplegenomes.RAST.CDS.2171 or Photobacterium_phosphoreum_S20_bc16__testmultiplegenomes.RAST.CDS.1556

2. apolipoprotein N-acyltransferase (phosphatidylethanolamine, periplasm) (ALPATE160)
   applipoprotein + phosphatidylethanolamine (dihexadecanoyl, n-C16:0) ⇌ 2-Acyl-sn-glycero-3-phosphoethanolamine (n-C16:0) + H+ + Lipoprotein  (cytosol)
   Genes: Photobacterium_phosphoreum_S20_bc16__testmultiplegenomes.RAST.CDS.2439

3. apolipoprotein N-acyltransferase (phosphatidylglycerol, periplasm) (ALPATG160)
   applipoprotein + Phosphatidylglycerol (dihexadecanoyl, n-C16:0) ⇌ 2-Acyl-sn-glycero-3-phosphoglycerol (n-C16:0) + H+ + Lipoprotein  (cytosol)
   Genes: Photobacterium_phosphoreum_S20_bc16__testmultiplegenomes.RAST.CDS.2439

4. anhydrous-N-Acetylmuramyl-tripeptide amidase (AM3PA)
   1,6-anhydrous-N-Acetylmuramyl-tripeptide + H2O → L-alanine-D-glutamate-meso-2,6-diaminoheptanedioate + 1,6-anhydrous-N-Acetylmuramate  (cytosol)
   Genes: Photobacterium_phosphoreum_S20_bc16__testmultiplegenomes.RAST.CDS.2171 or Photobacterium_phosphoreum_S20_bc16__testmultiplegenomes.RAST.CDS.1556

5. 1,6-anhydrous-N-Acetylmuramate kinase (ANHMK)
   1,6-anhydrous-N-Acetylmuramate + ATP + H2O → N-acetylmuramate 6-phosphate + ADP + H+  (cytosol)
   Genes: Photobacterium_phosphoreum_S20_bc16__testmultiplegenomes.RAST.CDS.463

6. N-acetylmuramate 6-phosphate hydrolase (ACM6PH), EC 4.2.1.126
   N-acetylmuramate 6-phosphate + H2O → N-acetyl-D-glucosamine 6-phosphate(2-) + D-lactate  (cytosol)
   Genes: Photobacterium_phosphoreum_S20_bc16__testmultiplegenomes.RAST.CDS.4031

7. anhydrous-N-Acetylmuramyl-tetrapeptide amidase (AM4PA)
   1,6-anhydrous-N-Acetylmuramyl-tetrapeptide + H2O → L-alanine-D-glutamate-meso-2,6-diaminoheptanedioate-D-alanine + 1,6-anhydrous-N-Acetylmuramate  (cytosol)
   Genes: Photobacterium_phosphoreum_S20_bc16__testmultiplegenomes.RAST.CDS.2171 or Photobacterium_phosphoreum_S20_bc16__testmultiplegenomes.RAST.CDS.1556

8. UDP-N-acetylmuramate:L-alanyl-gamma-D-glutamyl-meso-diaminopimelate-D-alanine ligase (UM4PL)
   L-alanine-D-glutamate-meso-2,6-diaminoheptanedioate-D-alanine + ATP + UDP-N-acetylmuramate → ADP + H+ + phosphate + UDP-N-acetylmuramoyl-L-alanyl-D-gamma-glutamyl-meso-2,6-diaminopimelate-D-alanine  (cytosol)
   Genes: Photobacterium_phosphoreum_S20_bc16__testmultiplegenomes.RAST.CDS.1496

9. UDP-N-acetylmuramoyl-L-alanyl-D-gamma-glutamyl-meso-2,6-diaminopimelate-D-alanine L,D-carboxypeptidase (UM4PCP)
   H2O + UDP-N-acetylmuramoyl-L-alanyl-D-gamma-glutamyl-meso-2,6-diaminopimelate-D-alanine → D-alanine + UDP-N-acetylmuramoyl-L-alanyl-D-gamma-glutamyl-meso-2,6-diaminopimelate  (cytosol)
   Genes: Photobacterium_phosphoreum_S20_bc16__testmultiplegenomes.RAST.CDS.464

10. murein D,D-carboxypeptidase (murein5px4p) (periplasm) (MDDCP1)
   H2O + two disacharide linked murein units, pentapeptide crosslinked tetrapeptide (A2pm->D-ala) (middle of chain) ⇌ D-alanine + two disacharide linked murein units, tetrapeptide corsslinked tetrapeptide (A2pm->D-ala) (middle of chain)  (cytosol)
   Genes: Photobacterium_phosphoreum_S20_bc16__testmultiplegenomes.RAST.CDS.2428 or Photobacterium_phosphoreum_S20_bc16__testmultiplegenomes.RAST.CDS.338 or Photobacterium_phosphoreum_S20_bc16__testmultiplegenomes.RAST.CDS.1309 or Photobacterium_phosphoreum_S20_bc16__testmultiplegenomes.RAST.CDS.4152

11. murein D,D-carboxypeptidase (murein5p4p) (periplasm) (MDDCP4)
   H2O + two linked disacharide pentapeptide and tetrapeptide murein units (uncrosslinked, middle of chain) ⇌ D-alanine + two linked disacharide tetrapeptide murein units (uncrosslinked, middle of chain)  (cytosol)
   Genes: Photobacterium_phosphoreum_S20_bc16__testmultiplegenomes.RAST.CDS.338 or Photobacterium_phosphoreum_S20_bc16__testmultiplegenomes.RAST.CDS.2428 or Photobacterium_phosphoreum_S20_bc16__testmultiplegenomes.RAST.CDS.1309 or Photobacterium_phosphoreum_S20_bc16__testmultiplegenomes.RAST.CDS.4152

12. UDP-N-acetylmuramoyl-L-alanyl-D-glutamyl-meso-2,6-diaminopimeloyl-D-alanyl-D-alanine synthetase (UGMDDS), EC 6.3.2.10
   D-Alanyl-D-alanine + ATP + UDP-N-acetylmuramoyl-L-alanyl-D-gamma-glutamyl-meso-2,6-diaminopimelate → ADP + H+ + phosphate + UDP-N-acetylmuramoyl-L-alanyl-D-glutamyl-meso-2,6-diaminopimeloyl-D-alanyl-D-alanine  (cytosol)
   Genes: Photobacterium_phosphoreum_S20_bc16__testmultiplegenomes.RAST.CDS.2149

13. phospho-N-acetylmuramoyl-pentapeptide-transferase (meso-2,6-diaminopimelate) (PAPPT3), EC 2.7.8.13
   Undecaprenyl phosphate + UDP-N-acetylmuramoyl-L-alanyl-D-glutamyl-meso-2,6-diaminopimeloyl-D-alanyl-D-alanine → Undecaprenyl-diphospho-N-acetylmuramoyl-L-alanyl-D-glutamyl-meso-2,6-diaminopimeloyl-D-alanyl-D-alanine + UMP  (cytosol)
   Genes: Photobacterium_phosphoreum_S20_bc16__testmultiplegenomes.RAST.CDS.2150

14. UDP-N-acetylglucosamine-N-acetylmuramyl-(pentapeptide)pyrophosphoryl-undecaprenol N-acetylglucosamine transferase (UAGPT3), EC 2.4.1.227
   UDP-N-acetyl-alpha-D-glucosamine(2-) + Undecaprenyl-diphospho-N-acetylmuramoyl-L-alanyl-D-glutamyl-meso-2,6-diaminopimeloyl-D-alanyl-D-alanine → H+ + Undecaprenyl-diphospho-N-acetylmuramoyl-(N-acetylglucosamine)-L-ala-D-glu-meso-2,6-diaminopimeloyl-D-ala-D-ala + UDP  (cytosol)
   Genes: Photobacterium_phosphoreum_S20_bc16__testmultiplegenomes.RAST.CDS.2153

15. glutamine synthetase (uaagmda) (GLNSP3), EC 6.3.1.2
   ATP + Ammonium + Undecaprenyl-diphospho-N-acetylmuramoyl-(N-acetylglucosamine)-L-ala-D-glu-meso-2,6-diaminopimeloyl-D-ala-D-ala → ADP + H+ + phosphate + Undecaprenyl-diphospho-N-acetylmuramoyl-(N-acetylglucosamine)-L-alanyl-D-glutaminyl-meso-2,6-diaminopimeloyl-D-alanyl-D-alanine  (cytosol)
   Genes: Photobacterium_phosphoreum_S20_bc16__testmultiplegenomes.RAST.CDS.1669

16. Peptidoglycan subunit synthesis (PEPGLY)
   Peptidoglycan polymer (n-1 subunits) + H+ + Undecaprenyl-diphospho-N-acetylmuramoyl-(N-acetylglucosamine)-L-ala-D-glu-meso-2,6-diaminopimeloyl-D-ala-D-ala → Peptidoglycan polymer (n subunits) + CO2 + Undecaprenyl diphosphate  (cytosol)
   Genes: Photobacterium_phosphoreum_S20_bc16__testmultiplegenomes.RAST.CDS.2197 or Photobacterium_phosphoreum_S20_bc16__testmultiplegenomes.RAST.CDS.4380 or Photobacterium_phosphoreum_S20_bc16__testmultiplegenomes.RAST.CDS.1999 or Photobacterium_phosphoreum_S20_bc16__testmultiplegenomes.RAST.CDS.3737

17. undecaprenyl-diphosphatase (UDCPDP)
   H2O + Undecaprenyl diphosphate → H+ + phosphate + Undecaprenyl phosphate  (cytosol)
   Genes: Photobacterium_phosphoreum_S20_bc16__testmultiplegenomes.RAST.CDS.1448

18. UDP-N-acetylglucosamine:undecaprenylphosphate N-acetylglucosamine -1-phosphate transferase (ACGAMT)
   UDP-N-acetyl-alpha-D-glucosamine(2-) + Undecaprenyl phosphate → UMP + Undecaprenyl diphospho N-acetyl-glucosamine  (cytosol)
   Genes: Photobacterium_phosphoreum_S20_bc16__testmultiplegenomes.RAST.CDS.1058

19. phospho-N-acetylmuramoyl-pentapeptide-transferase (gamma-glutamate) (PAPPT2), EC 2.7.8.13
   UDP-N-acetylmuramoyl-L-alanyl-gamma-D-glutamyl-L-lysyl-D-alanyl-D-alanine + Undecaprenyl phosphate → Undecaprenyl-diphospho-N-acetylmuramoyl-L-alanyl-gamma-D-glutamyl-L-lysyl-D-alanyl-D-alanine + UMP  (cytosol)
   Genes: Photobacterium_phosphoreum_S20_bc16__testmultiplegenomes.RAST.CDS.2150

20. UDP-N-acetylglucosamine-N-acetylmuramyl-(pentapeptide)pyrophosphoryl-undecaprenol N-acetylglucosamine transferase (UAGPT2), EC 2.4.1.227
   Undecaprenyl-diphospho-N-acetylmuramoyl-L-alanyl-gamma-D-glutamyl-L-lysyl-D-alanyl-D-alanine + UDP-N-acetyl-alpha-D-glucosamine(2-) → H+ + Undecaprenyl-diphospho-N-acetylmuramoyl-(N-acetylglucosamine)-L-alanyl-gamma-D-glutamyl-L-lysyl-D-alanyl-D-alanine + UDP  (cytosol)
   Genes: Photobacterium_phosphoreum_S20_bc16__testmultiplegenomes.RAST.CDS.2153

21. glutamine synthetase (uaaGgla) (GLNSP2), EC 6.3.1.2, 6.3.5.-
   ATP + Ammonium + Undecaprenyl-diphospho-N-acetylmuramoyl-(N-acetylglucosamine)-L-alanyl-gamma-D-glutamyl-L-lysyl-D-alanyl-D-alanine → ADP + H+ + phosphate + Undecaprenyl-diphospho-N-acetylmuramoyl-(N-acetylglucosamine)-L-alanyl-D-isoglutaminyl-L-lysyl-D-alanyl-D-alanine  (cytosol)
   Genes: Photobacterium_phosphoreum_S20_bc16__testmultiplegenomes.RAST.CDS.1669

22. glucosamine-1-phosphate N-acetyltransferase (G1PACT), EC 2.3.1.157, 2.3.1.4
   Acetyl-CoA + D-Glucosamine 1-phosphate → N-Acetyl-D-glucosamine 1-phosphate + CoA + H+  (cytosol)
   Genes: Photobacterium_phosphoreum_S20_bc16__testmultiplegenomes.RAST.CDS.1766 and Photobacterium_phosphoreum_S20_bc16__testmultiplegenomes.RAST.CDS.1766

23. glutamine synthetase (uaaAgld) (GLNSP1), EC 6.3.1.2
   ATP + Ammonium + Undecaprenyl-diphospho-N-acetylmuramoyl-(N-acetylglucosamine)-L-alanyl-D-glutamyl-L-lysyl-D-alanyl-D-alanine → ADP + H+ + phosphate + Undecaprenyl-diphospho-N-acetylmuramoyl-(N-acetylglucosamine)-L-alanyl-D-glutaminyl-L-lysyl-D-alanyl-D-alanine  (cytosol)
   Genes: Photobacterium_phosphoreum_S20_bc16__testmultiplegenomes.RAST.CDS.1669

24. Hexadecanoyl(palmitoyl)-glycerol-3-phosphate O-acyltransferase (HDG3PACT)
   Glycerol 3-phosphate + fa6coa,Iso-C16:0 CoA Isohexadecanoyl-CoA ⇌ 1-hexadecanoyl-sn-glycerol 3-phosphate + CoA  (cytosol)
   Genes: Photobacterium_phosphoreum_S20_bc16__testmultiplegenomes.RAST.CDS.1897

25. murein D,D-endopeptidase (murein4px4px4p) (periplasm) (MDDEP4)
   H2O + three disacharide linked murein units (tetrapeptide crosslinked tetrapeptide (A2pm->D-ala) & tetrapeptide corsslinked tetrapepti... <Preview truncated at 128 characters> ⇌ three disacharide linked murein units (tetrapeptide crosslinked tetrapeptide (A2pm->D-ala), one uncrosslinked tetrapaptide) (mid... <Preview truncated at 128 characters>  (cytosol)
   Genes: Photobacterium_phosphoreum_S20_bc16__testmultiplegenomes.RAST.CDS.4152 or Photobacterium_phosphoreum_S20_bc16__testmultiplegenomes.RAST.CDS.2428 or Photobacterium_phosphoreum_S20_bc16__testmultiplegenomes.RAST.CDS.338 or Photobacterium_phosphoreum_S20_bc16__testmultiplegenomes.RAST.CDS.1309

26. phosphoglucosamine mutase (PGAMT), EC 5.4.2.10
   D-Glucosamine 1-phosphate ⇌ D-Glucosamine 6-phosphate  (cytosol)
   Genes: Photobacterium_phosphoreum_S20_bc16__testmultiplegenomes.RAST.CDS.1302

27. Polyglycerol-phosphate alpha-glucosyltransferase (PGPGT)
   Prenol-45n teichoic acid + 45 UDPglucose ⇌ 45 H+ + Prenol-45n teichoic acid-glucose substituted + 45 UDP  (cytosol)
   Genes: Photobacterium_phosphoreum_S20_bc16__testmultiplegenomes.RAST.CDS.1948

28. Stearoyl-glycerol-3-phosphate O-acyltransferase (SGAT)
   Glycerol 3-phosphate + Stearoyl-CoA (n-C18:0CoA) → 1-octadecanoyl-sn-glycerol 3-phosphate + CoA  (cytosol)
   Genes: Photobacterium_phosphoreum_S20_bc16__testmultiplegenomes.RAST.CDS.1897

29. Tetradecanoyl-CoA(myristoyl)-glycerol-3-phosphate O-acyltransferase (TDG3PACT)
   Glycerol 3-phosphate + Tetradecanoyl-CoA (n-C14:0CoA) ⇌ 1-tetradecanoyl-sn-glycerol 3-phosphate + CoA  (cytosol)
   Genes: Photobacterium_phosphoreum_S20_bc16__testmultiplegenomes.RAST.CDS.1897

30. DTDP-4-Dehydrorhamnose 3, 5-Epimerase (TDPDRE), EC 5.1.3.13
   dTDP-4-dehydro-6-deoxy-alpha-D-glucose(2-) → dTDP-4-dehydro-6-deoxy-L-mannose(2-)  (cytosol)

31. Myristoyl-lipoteichoic acid synthesis n=24 linked glucose substituted (TECA2S140)
   Myristoyllipoteichoic acid (n=24), linked, unsubstituted + 24 UDPglucose ⇌ 24 H+ + Myristoyllipoteichoic acid (n=24), linked, glucose substituted + 24 UDP  (cytosol)
   Genes: Photobacterium_phosphoreum_S20_bc16__testmultiplegenomes.RAST.CDS.1948

32. Palmitoyl-lipoteichoic acid synthesis n=24 linked glucose substituted (TECA2S160)
   Palmitoyllipoteichoic acid (n=24), linked, unsubstituted + 24 UDPglucose ⇌ 24 H+ + Palmitoyllipoteichoic acid (n=24), linked, glucose substituted + 24 UDP  (cytosol)
   Genes: Photobacterium_phosphoreum_S20_bc16__testmultiplegenomes.RAST.CDS.1948

33. Stearoyl-lipoteichoic acsd synthesis n=24 linked glucose substituted (TECA2S180)
   Stearoyllipoteichoic acid (n=24), linked, unsubstituted + 24 UDPglucose ⇌ 24 H+ + Stearoyllipoteichoic acid (n=24), linked, glucose substituted + 24 UDP  (cytosol)
   Genes: Photobacterium_phosphoreum_S20_bc16__testmultiplegenomes.RAST.CDS.1948

34. Isotetradecanoyl-lipoteichoic acid synthesis n=24 linked glucose substituted (TECA2SI14)
   Isotetradecanoyllipoteichoic acid (n=24), linked, unsubstituted + 24 UDPglucose ⇌ 24 H+ + Isotetradecanoyllipoteichoic acid (n=24), linked, glucose substituted + 24 UDP  (cytosol)
   Genes: Photobacterium_phosphoreum_S20_bc16__testmultiplegenomes.RAST.CDS.1948

35. Isohexadecanoyl-lipoteichoic acid synthesis n=24 linked glucose substituted (TECA2SI16)
   Isohexadecanoyllipoteichoic acid (n=24), linked, unsubstituted + 24 UDPglucose ⇌ 24 H+ + Isohexadecanoyllipoteichoic acid (n=24), linked, glucose substituted + 24 UDP  (cytosol)
   Genes: Photobacterium_phosphoreum_S20_bc16__testmultiplegenomes.RAST.CDS.1948

36. myristoyl-lipoteichoic acid synthesis (n=24), linked, N-acetylglucosamine substituted (TECA5S140)
   Myristoyllipoteichoic acid (n=24), linked, unsubstituted + 24 UDP-N-acetyl-alpha-D-glucosamine(2-) ⇌ 24 H+ + Myristoyllipoteichoic acid (n=24), linked, N-acetyl-D-glucosamine + 24 UDP  (cytosol)
   Genes: Photobacterium_phosphoreum_S20_bc16__testmultiplegenomes.RAST.CDS.1058

37. palmitoyl-lipoteichoic acid synthesis (n=24), linked, N-acetylglucosamine substituted (TECA5S160)
   Palmitoyllipoteichoic acid (n=24), linked, unsubstituted + 24 UDP-N-acetyl-alpha-D-glucosamine(2-) ⇌ 24 H+ + Palmitoyllipoteichoic acid (n=24), linked, N-acetyl-D-glucosamine + 24 UDP  (cytosol)
   Genes: Photobacterium_phosphoreum_S20_bc16__testmultiplegenomes.RAST.CDS.1058

38. stearoyl-lipoteichoic acid synthesis (n=24), linked, N-acetylglucosamine substituted (TECA5S180)
   Stearoyllipoteichoic acid (n=24), linked, unsubstituted + 24 UDP-N-acetyl-alpha-D-glucosamine(2-) ⇌ 24 H+ + Stearoyllipoteichoic acid (n=24), linked, N-acetyl-D-glucosamine + 24 UDP  (cytosol)
   Genes: Photobacterium_phosphoreum_S20_bc16__testmultiplegenomes.RAST.CDS.1058

39. anteisopentadecanoyl-lipoteichoic acid synthesis (n=24), linked, N-acetylglucosamine substituted (TECA5SAI15)
   Anteisopentadecanoyllipoteichoic acid (n=24), linked, unsubstituted + 24 UDP-N-acetyl-alpha-D-glucosamine(2-) ⇌ Anteisopentadecanoyllipoteichoic acid (n=24), linked, N-acetyl-D-glucosamine + 24 H+ + 24 UDP  (cytosol)
   Genes: Photobacterium_phosphoreum_S20_bc16__testmultiplegenomes.RAST.CDS.1058

40. isotetradecanoyl-lipoteichoic acid synthesis (n=24), linked, N-acetylglucosamine substituted (TECA5SI14)
   Isotetradecanoyllipoteichoic acid (n=24), linked, unsubstituted + 24 UDP-N-acetyl-alpha-D-glucosamine(2-) ⇌ 24 H+ + Isotetradecanoyllipoteichoic acid (n=24), linked, N-acetyl-D-glucosamine + 24 UDP  (cytosol)
   Genes: Photobacterium_phosphoreum_S20_bc16__testmultiplegenomes.RAST.CDS.1058

41. isopentadecanoyl-lipoteichoic acid synthesis (n=24), linked, N-acetylglucosamine substituted (TECA5SI15)
   Isopentadecanoyllipoteichoic acid (n=24), linked, unsubstituted + 24 UDP-N-acetyl-alpha-D-glucosamine(2-) ⇌ 24 H+ + Isopentadecanoyllipoteichoic acid (n=24), linked, N-acetyl-D-glucosamine + 24 UDP  (cytosol)
   Genes: Photobacterium_phosphoreum_S20_bc16__testmultiplegenomes.RAST.CDS.1058

42. isohexadecanoyl-lipoteichoic acid synthesis (n=24), linked, N-acetylglucosamine substituted (TECA5SI16)
   Isohexadecanoyllipoteichoic acid (n=24), linked, unsubstituted + 24 UDP-N-acetyl-alpha-D-glucosamine(2-) ⇌ 24 H+ + Isohexadecanoyllipoteichoic acid (n=24), linked, N-acetyl-D-glucosamine + 24 UDP  (cytosol)
   Genes: Photobacterium_phosphoreum_S20_bc16__testmultiplegenomes.RAST.CDS.1058

43. UDP-N-acetylmuramoyl-L-alanyl-D-glutamyl-L-lysine:alanyl-D-alanine (UAAGLAA)
   D-Alanyl-D-alanine + ATP + UDP-N-acetylmuramoyl-L-alanyl-gamma-D-glutamyl-L-lysine ⇌ ADP + H+ + phosphate + UDP-N-acetylmuramoyl-L-alanyl-gamma-D-glutamyl-L-lysyl-D-alanyl-D-alanine  (cytosol)
   Genes: Photobacterium_phosphoreum_S20_bc16__testmultiplegenomes.RAST.CDS.2149

44. UDP-N-acetylenolpyruvoylglucosamine reductase (UAPGR), EC 1.3.1.98
   H+ + NADPH + UDP-N-acetyl-3-O-(1-carboxyvinyl)-D-glucosamine → NADP+ + UDP-N-acetylmuramate  (cytosol)
   Genes: Photobacterium_phosphoreum_S20_bc16__testmultiplegenomes.RAST.CDS.1633

45. UDP-N-acetylmuramoyl-L-alanine synthetase (UAMAS), EC 6.3.2.8
   L-alanine + ATP + UDP-N-acetylmuramate → ADP + H+ + phosphate + UDP-N-acetylmuramoyl-L-alanine  (cytosol)
   Genes: Photobacterium_phosphoreum_S20_bc16__testmultiplegenomes.RAST.CDS.2154

46. UDP-N-acetylmuramoyl-L-alanyl-D-glutamate synthetase (UAMAGS), EC 6.3.2.9
   ATP + D-Glutamate + UDP-N-acetylmuramoyl-L-alanine → ADP + H+ + phosphate + UDP-N-acetylmuramoyl-L-alanyl-D-glutamate  (cytosol)
   Genes: Photobacterium_phosphoreum_S20_bc16__testmultiplegenomes.RAST.CDS.2151

47. UDP-N-acetylmuramoyl-L-alanyl-D-glutamyl-meso-2,6-diaminopimelate synthetase (UAAGDS), EC 6.3.2.13
   meso-2,6-Diaminoheptanedioate + ATP + UDP-N-acetylmuramoyl-L-alanyl-D-glutamate → ADP + H+ + phosphate + UDP-N-acetylmuramoyl-L-alanyl-D-gamma-glutamyl-meso-2,6-diaminopimelate  (cytosol)
   Genes: Photobacterium_phosphoreum_S20_bc16__testmultiplegenomes.RAST.CDS.2148 or Photobacterium_phosphoreum_S20_bc16__testmultiplegenomes.RAST.CDS.2147

48. URFGTT, EC 2.1.1.163, 2.1.1.201
   2-Octaprenyl-6-methoxy-1,4-benzoquinone + S-Adenosyl-L-methionine → 2-Octaprenyl-3-methyl-6-methoxy-1,4-benzoquinone + S-Adenosyl-L-homocysteine + H+  (cytosol)
   Genes: Photobacterium_phosphoreum_S20_bc16__testmultiplegenomes.RAST.CDS.1715

Genes: Photobacterium_phosphoreum_S20_bc16__testmultiplegenomes.RAST.CDS.1058, Photobacterium_phosphoreum_S20_bc16__testmultiplegenomes.RAST.CDS.4031, Photobacterium_phosphoreum_S20_bc16__testmultiplegenomes.RAST.CDS.2171, Photobacterium_phosphoreum_S20_bc16__testmultiplegenomes.RAST.CDS.1556, Photobacterium_phosphoreum_S20_bc16__testmultiplegenomes.RAST.CDS.2439, Photobacterium_phosphoreum_S20_bc16__testmultiplegenomes.RAST.CDS.463, Photobacterium_phosphoreum_S20_bc16__testmultiplegenomes.RAST.CDS.1766, Photobacterium_phosphoreum_S20_bc16__testmultiplegenomes.RAST.CDS.1669, Photobacterium_phosphoreum_S20_bc16__testmultiplegenomes.RAST.CDS.1897, Photobacterium_phosphoreum_S20_bc16__testmultiplegenomes.RAST.CDS.2428, Photobacterium_phosphoreum_S20_bc16__testmultiplegenomes.RAST.CDS.338, Photobacterium_phosphoreum_S20_bc16__testmultiplegenomes.RAST.CDS.1309, Photobacterium_phosphoreum_S20_bc16__testmultiplegenomes.RAST.CDS.4152, Photobacterium_phosphoreum_S20_bc16__testmultiplegenomes.RAST.CDS.2150, Photobacterium_phosphoreum_S20_bc16__testmultiplegenomes.RAST.CDS.2197, Photobacterium_phosphoreum_S20_bc16__testmultiplegenomes.RAST.CDS.4380, Photobacterium_phosphoreum_S20_bc16__testmultiplegenomes.RAST.CDS.1999, Photobacterium_phosphoreum_S20_bc16__testmultiplegenomes.RAST.CDS.3737, Photobacterium_phosphoreum_S20_bc16__testmultiplegenomes.RAST.CDS.1302, Photobacterium_phosphoreum_S20_bc16__testmultiplegenomes.RAST.CDS.1948, Photobacterium_phosphoreum_S20_bc16__testmultiplegenomes.RAST.CDS.2148, Photobacterium_phosphoreum_S20_bc16__testmultiplegenomes.RAST.CDS.2147, Photobacterium_phosphoreum_S20_bc16__testmultiplegenomes.RAST.CDS.2149, Photobacterium_phosphoreum_S20_bc16__testmultiplegenomes.RAST.CDS.2153, Photobacterium_phosphoreum_S20_bc16__testmultiplegenomes.RAST.CDS.2151, Photobacterium_phosphoreum_S20_bc16__testmultiplegenomes.RAST.CDS.2154, Photobacterium_phosphoreum_S20_bc16__testmultiplegenomes.RAST.CDS.1633, Photobacterium_phosphoreum_S20_bc16__testmultiplegenomes.RAST.CDS.1448, Photobacterium_phosphoreum_S20_bc16__testmultiplegenomes.RAST.CDS.464, Photobacterium_phosphoreum_S20_bc16__testmultiplegenomes.RAST.CDS.1496, Photobacterium_phosphoreum_S20_bc16__testmultiplegenomes.RAST.CDS.1715